2-deoxy-D-ribose 1-phosphate degradation in Paucihalobacter ruber

Class: Carbohydrate degradation. Proteins placed by automatic annotation (unreviewed entries).

Sub-pathway: D-glyceraldehyde 3-phosphate and acetaldehyde from 2-deoxy-alpha-D-ribose 1-phosphate
Step 2 of 2: deoxyribose-phosphate aldolase (EC 4.1.2.4). Genes: deoC (FJ651_12220, A0A506PER0)
  2-deoxy-D-ribose 5-phosphate = D-glyceraldehyde 3-phosphate + acetaldehyde [RHEA:12821]
